Glycerol degradation via glycerol kinase pathway in Niabella soli DSM 19437

Class: Polyol metabolism. Proteins placed by automatic annotation (unreviewed entries).

Sub-pathway: sn-glycerol 3-phosphate from glycerol
Step 1 of 1: glycerol kinase (EC 2.7.1.30). Genes: glpK (NIASO_15330, W0F3S1)
  glycerol + ATP = sn-glycerol 3-phosphate + ADP + H(+) [RHEA:21644]
